# Fatty acid degradation - Aquisalimonas sp. 2447
KEGG pathway nax00071
Organism: Aquisalimonas sp. 2447 (Prokaryotes > Bacteria > other Gammaproteobacteria > Aquisalimonas)
The steps and any description are KEGG's general ones. This genome's genes are matched to them by orthology.
Class: Metabolism > Lipid metabolism

[beta-Oxidation (module M00087, complete in this genome)]
Step 1: Palmitoyl-CoA => trans-Hexadec-2-enoyl-CoA. Palmitoyl-CoA + FAD <=> trans-Hexadec-2-enoyl-CoA + FADH2 (R01279, EC 1.3.8.7, 1.3.8.8, 1.3.99.-). Catalysed by acyl-CoA dehydrogenase: HC341_18195, HC341_04770, HC341_11390, HC341_11760, HC341_13645; long-chain-acyl-CoA dehydrogenase: HC341_14835; acyl-CoA dehydrogenase: HC341_02490.
Step 2: trans-Hexadec-2-enoyl-CoA <=> (S)-3-Hydroxyhexadecanoyl-CoA. (S)-3-Hydroxyhexadecanoyl-CoA <=> trans-Hexadec-2-enoyl-CoA + H2O (R04738, EC 4.2.1.17). Catalysed by enoyl-CoA hydratase: HC341_14870; 3-hydroxyacyl-CoA dehydrogenase / enoyl-CoA hydratase / 3-hydroxybutyryl-CoA epimerase: fadJ (HC341_07915), HC341_10725.
Step 3: (S)-3-Hydroxyhexadecanoyl-CoA <=> 3-Oxopalmitoyl-CoA. (S)-3-Hydroxyhexadecanoyl-CoA + NAD+ <=> 3-Oxopalmitoyl-CoA + NADH + H+ (R04737, EC 1.1.1.35). Catalysed by 3-hydroxyacyl-CoA dehydrogenase / enoyl-CoA hydratase / 3-hydroxybutyryl-CoA epimerase: fadJ, HC341_10725; 3-hydroxyacyl-CoA dehydrogenase: HC341_17230, HC341_05195.
Step 4: 3-Oxopalmitoyl-CoA <=> Tetradecanoyl-CoA + Acetyl-CoA. Tetradecanoyl-CoA + Acetyl-CoA <=> CoA + 3-Oxopalmitoyl-CoA (R03991, EC 2.3.1.16). Catalysed by acetyl-CoA acyltransferase: fadI (HC341_07920).
Step 5: Tetradecanoyl-CoA => trans-Tetradec-2-enoyl-CoA. Tetradecanoyl-CoA + FAD <=> trans-Tetradec-2-enoyl-CoA + FADH2 (R03990, EC 1.3.8.7, 1.3.8.8, 1.3.99.-). Catalysed by acyl-CoA dehydrogenase: HC341_18195, HC341_04770, HC341_11390, HC341_11760, HC341_13645; long-chain-acyl-CoA dehydrogenase: HC341_14835; acyl-CoA dehydrogenase: HC341_02490.
Step 6: trans-Tetradec-2-enoyl-CoA <=> (S)-3-Hydroxytetradecanoyl-CoA. (S)-3-Hydroxytetradecanoyl-CoA <=> trans-Tetradec-2-enoyl-CoA + H2O (R04740, EC 4.2.1.17). Catalysed by enoyl-CoA hydratase: HC341_14870; 3-hydroxyacyl-CoA dehydrogenase / enoyl-CoA hydratase / 3-hydroxybutyryl-CoA epimerase: fadJ, HC341_10725.
Step 7: (S)-3-Hydroxytetradecanoyl-CoA <=> 3-Oxotetradecanoyl-CoA. (S)-3-Hydroxytetradecanoyl-CoA + NAD+ <=> 3-Oxotetradecanoyl-CoA + NADH (R04739, EC 1.1.1.35). Catalysed by 3-hydroxyacyl-CoA dehydrogenase / enoyl-CoA hydratase / 3-hydroxybutyryl-CoA epimerase: fadJ, HC341_10725; 3-hydroxyacyl-CoA dehydrogenase: HC341_17230, HC341_05195.
Step 8: 3-Oxotetradecanoyl-CoA <=> Lauroyl-CoA + Acetyl-CoA. Lauroyl-CoA + Acetyl-CoA <=> CoA + 3-Oxotetradecanoyl-CoA (R03858, EC 2.3.1.16). Catalysed by acetyl-CoA acyltransferase: fadI.
Step 9: Lauroyl-CoA => 2-trans-Dodecenoyl-CoA. Lauroyl-CoA + FAD <=> 2-trans-Dodecenoyl-CoA + FADH2 (R03857, EC 1.3.8.7, 1.3.8.8, 1.3.99.-). Catalysed by acyl-CoA dehydrogenase: HC341_18195, HC341_04770, HC341_11390, HC341_11760, HC341_13645; long-chain-acyl-CoA dehydrogenase: HC341_14835; acyl-CoA dehydrogenase: HC341_02490.
Step 10: 2-trans-Dodecenoyl-CoA <=> (S)-3-Hydroxydodecanoyl-CoA. (S)-3-Hydroxydodecanoyl-CoA <=> 2-trans-Dodecenoyl-CoA + H2O (R04170, EC 4.2.1.17). Catalysed by enoyl-CoA hydratase: HC341_14870; 3-hydroxyacyl-CoA dehydrogenase / enoyl-CoA hydratase / 3-hydroxybutyryl-CoA epimerase: fadJ, HC341_10725.
Step 11: (S)-3-Hydroxydodecanoyl-CoA <=> 3-Oxododecanoyl-CoA. (S)-3-Hydroxydodecanoyl-CoA + NAD+ <=> 3-Oxododecanoyl-CoA + NADH + H+ (R04741, EC 1.1.1.35). Catalysed by 3-hydroxyacyl-CoA dehydrogenase / enoyl-CoA hydratase / 3-hydroxybutyryl-CoA epimerase: fadJ, HC341_10725; 3-hydroxyacyl-CoA dehydrogenase: HC341_17230, HC341_05195.
Step 12: 3-Oxododecanoyl-CoA <=> Decanoyl-CoA + Acetyl-CoA. Decanoyl-CoA + Acetyl-CoA <=> CoA + 3-Oxododecanoyl-CoA (R04742, EC 2.3.1.16). Catalysed by acetyl-CoA acyltransferase: fadI.
Step 13: Decanoyl-CoA => trans-Dec-2-enoyl-CoA. Decanoyl-CoA + FAD <=> trans-Dec-2-enoyl-CoA + FADH2 (R04754, EC 1.3.8.7, 1.3.8.8, 1.3.99.-). Catalysed by acyl-CoA dehydrogenase: HC341_18195, HC341_04770, HC341_11390, HC341_11760, HC341_13645; long-chain-acyl-CoA dehydrogenase: HC341_14835; acyl-CoA dehydrogenase: HC341_02490.
Step 14: trans-Dec-2-enoyl-CoA <=> (S)-Hydroxydecanoyl-CoA. (S)-Hydroxydecanoyl-CoA <=> trans-Dec-2-enoyl-CoA + H2O (R04744, EC 4.2.1.17). Catalysed by enoyl-CoA hydratase: HC341_14870; 3-hydroxyacyl-CoA dehydrogenase / enoyl-CoA hydratase / 3-hydroxybutyryl-CoA epimerase: fadJ, HC341_10725.
Step 15: (S)-Hydroxydecanoyl-CoA <=> 3-Oxodecanoyl-CoA. (S)-Hydroxydecanoyl-CoA + NAD+ <=> 3-Oxodecanoyl-CoA + NADH + H+ (R04743, EC 1.1.1.35). Catalysed by 3-hydroxyacyl-CoA dehydrogenase: HC341_17230, HC341_05195.
Step 16: 3-Oxodecanoyl-CoA <=> Octanoyl-CoA + Acetyl-CoA. Octanoyl-CoA + Acetyl-CoA <=> CoA + 3-Oxodecanoyl-CoA (R03778, EC 2.3.1.16). Catalysed by acetyl-CoA acyltransferase: fadI.
Step 17: Octanoyl-CoA => trans-Oct-2-enoyl-CoA. Octanoyl-CoA + FAD <=> trans-Oct-2-enoyl-CoA + FADH2 (R03777, EC 1.3.8.7, 1.3.8.8, 1.3.99.-). Catalysed by acyl-CoA dehydrogenase: HC341_18195, HC341_04770, HC341_11390, HC341_11760, HC341_13645; long-chain-acyl-CoA dehydrogenase: HC341_14835; acyl-CoA dehydrogenase: HC341_02490.
Step 18: trans-Oct-2-enoyl-CoA <=> (S)-3-Hydroxyoctanoyl-CoA. (S)-3-Hydroxyoctanoyl-CoA <=> trans-Oct-2-enoyl-CoA + H2O (R04746, EC 4.2.1.17). Catalysed by enoyl-CoA hydratase: HC341_14870; 3-hydroxyacyl-CoA dehydrogenase / enoyl-CoA hydratase / 3-hydroxybutyryl-CoA epimerase: fadJ, HC341_10725.
Step 19: (S)-3-Hydroxyoctanoyl-CoA <=> 3-Oxooctanoyl-CoA. (S)-3-Hydroxyoctanoyl-CoA + NAD+ <=> 3-Oxooctanoyl-CoA + NADH + H+ (R04745, EC 1.1.1.35). Catalysed by 3-hydroxyacyl-CoA dehydrogenase / enoyl-CoA hydratase / 3-hydroxybutyryl-CoA epimerase: fadJ, HC341_10725; 3-hydroxyacyl-CoA dehydrogenase: HC341_17230, HC341_05195.
Step 20: 3-Oxooctanoyl-CoA <=> Hexanoyl-CoA + Acetyl-CoA. Hexanoyl-CoA + Acetyl-CoA <=> CoA + 3-Oxooctanoyl-CoA (R04747, EC 2.3.1.16). Catalysed by acetyl-CoA acyltransferase: fadI.
Step 21: Hexanoyl-CoA => trans-Hex-2-enoyl-CoA. Hexanoyl-CoA + FAD <=> trans-Hex-2-enoyl-CoA + FADH2 (R04751, EC 1.3.8.7, 1.3.8.8, 1.3.99.-). Catalysed by acyl-CoA dehydrogenase: HC341_18195, HC341_04770, HC341_11390, HC341_11760, HC341_13645; long-chain-acyl-CoA dehydrogenase: HC341_14835; acyl-CoA dehydrogenase: HC341_02490.
Step 22: trans-Hex-2-enoyl-CoA <=> (S)-Hydroxyhexanoyl-CoA. (S)-Hydroxyhexanoyl-CoA <=> trans-Hex-2-enoyl-CoA + H2O (R04749, EC 4.2.1.17). Catalysed by enoyl-CoA hydratase: HC341_14870; 3-hydroxyacyl-CoA dehydrogenase / enoyl-CoA hydratase / 3-hydroxybutyryl-CoA epimerase: fadJ, HC341_10725.
Step 23: (S)-Hydroxyhexanoyl-CoA <=> 3-Oxohexanoyl-CoA. (S)-Hydroxyhexanoyl-CoA + NAD+ <=> 3-Oxohexanoyl-CoA + NADH + H+ (R04748, EC 1.1.1.35). Catalysed by 3-hydroxyacyl-CoA dehydrogenase / enoyl-CoA hydratase / 3-hydroxybutyryl-CoA epimerase: fadJ, HC341_10725; 3-hydroxyacyl-CoA dehydrogenase: HC341_17230, HC341_05195.
Step 24: 3-Oxohexanoyl-CoA <=> Butanoyl-CoA + Acetyl-CoA. Acetyl-CoA + Butanoyl-CoA <=> CoA + 3-Oxohexanoyl-CoA (R01177, EC 2.3.1.16, 2.3.1.9). Catalysed by acetyl-CoA C-acetyltransferase: HC341_17355, HC341_02335, HC341_03060, HC341_05190, HC341_06605, HC341_14020, HC341_14850; acetyl-CoA acyltransferase: fadI.
Step 25: Butanoyl-CoA => Crotonoyl-CoA. Butanoyl-CoA + FAD <=> FADH2 + Crotonoyl-CoA (R01175, EC 1.3.8.7, 1.3.99.-). Catalysed by acyl-CoA dehydrogenase: HC341_18195, HC341_04770, HC341_11390, HC341_11760, HC341_13645; acyl-CoA dehydrogenase: HC341_02490.
Step 26: Crotonoyl-CoA <=> (S)-3-Hydroxybutanoyl-CoA. (S)-3-Hydroxybutanoyl-CoA <=> Crotonoyl-CoA + H2O (R03026, EC 4.2.1.17). Catalysed by enoyl-CoA hydratase: HC341_14870; 3-hydroxyacyl-CoA dehydrogenase / enoyl-CoA hydratase / 3-hydroxybutyryl-CoA epimerase: fadJ, HC341_10725.
Step 27: (S)-3-Hydroxybutanoyl-CoA <=> Acetoacetyl-CoA. (S)-3-Hydroxybutanoyl-CoA + NAD+ <=> Acetoacetyl-CoA + NADH + H+ (R01975, EC 1.1.1.35). Catalysed by 3-hydroxyacyl-CoA dehydrogenase / enoyl-CoA hydratase / 3-hydroxybutyryl-CoA epimerase: fadJ, HC341_10725; 3-hydroxyacyl-CoA dehydrogenase: HC341_17230, HC341_05195.
Step 28: Acetoacetyl-CoA <=> Acetyl-CoA. 2 Acetyl-CoA <=> CoA + Acetoacetyl-CoA (R00238, EC 2.3.1.16, 2.3.1.9). Catalysed by acetyl-CoA C-acetyltransferase: HC341_17355, HC341_02335, HC341_03060, HC341_05190, HC341_06605, HC341_14020, HC341_14850; acetyl-CoA acyltransferase: fadI.

[Further reactions]
  Hexadecanoic acid <=> Palmitoyl-CoA. ATP + Hexadecanoic acid + CoA <=> AMP + Palmitoyl-CoA + Diphosphate (R01280, EC 6.2.1.3). Catalysed by long-chain-fatty-acid---CoA ligase: HC341_02320, HC341_02685, HC341_04765, HC341_05185, HC341_06795, HC341_08860, HC341_11570, HC341_12565, HC341_14915.
  (S)-3-Hydroxybutanoyl-CoA <=> (R)-3-Hydroxybutanoyl-CoA (R03276, EC 5.1.2.3). Catalysed by 3-hydroxyacyl-CoA dehydrogenase / enoyl-CoA hydratase / 3-hydroxybutyryl-CoA epimerase: fadJ, HC341_10725.
  Glutaryl-CoA => Crotonoyl-CoA. Glutaryl-CoA + FAD <=> FADH2 + Crotonoyl-CoA + CO2 (R02487, EC 1.3.8.6). Catalysed by glutaryl-CoA dehydrogenase: HC341_06780.
  Primary alcohol <=> Aldehyde. Primary alcohol + NAD+ <=> Aldehyde + NADH + H+ (R00623, EC 1.1.1.1). Catalysed by S-(hydroxymethyl)glutathione dehydrogenase / alcohol dehydrogenase: HC341_18260.
  Oxidized rubredoxin => Reduced rubredoxin. 2 Reduced rubredoxin + NAD+ + H+ <=> 2 Oxidized rubredoxin + NADH (R02000, EC 1.18.1.1). Catalysed by rubredoxin---NAD+ reductase: HC341_07615, HC341_16180.

[Modules complete in this genome]
  beta-Oxidation, acyl-CoA synthesis (M00086)
  beta-Oxidation (M00087)
